Phosphatidylethanolamine biosynthesis in Madurella mycetomatis

Class: Phospholipid metabolism. Proteins placed by automatic annotation (unreviewed entries).

Sub-pathway: phosphatidylethanolamine from CDP-diacylglycerol
Step 1 of 2: CDP-diacylglycerol--serine O-phosphatidyltransferase (EC 2.7.8.8). Genes: MMYC01_204002 (A0A175W3G8)
  a CDP-1,2-diacyl-sn-glycerol + L-serine = a 1,2-diacyl-sn-glycero-3-phospho-L-serine + CMP + H(+) [RHEA:16913]
Step 2 of 2: phosphatidylserine decarboxylase (EC 4.1.1.65). Genes: PSD1 (MMYC01_206906, A0A175W0V7)
  a 1,2-diacyl-sn-glycero-3-phospho-L-serine + H(+) = a 1,2-diacyl-sn-glycero-3-phosphoethanolamine + CO2 [RHEA:20828]

Not placed at a step:
Other members. Genes: MMYC01_209151 (A0A175VSM3), MMYC01_201746 (A0A175WCR9)
